Pyridoxine 5'-phosphate biosynthesis in Hymenobacter metallilatus

Class: Cofactor biosynthesis. Proteins placed by automatic annotation (unreviewed entries).

Sub-pathway: pyridoxine 5'-phosphate from D-erythrose 4-phosphate
Step 5 of 5: pyridoxine 5'-phosphate synthase (EC 2.6.99.2). Genes: pdxJ (EI290_14975, A0A3R9MU37)
  3-amino-2-oxopropyl phosphate + 1-deoxy-D-xylulose 5-phosphate = pyridoxine 5'-phosphate + phosphate + 2 H2O + H(+) [RHEA:15265]
